Spermidine biosynthesis in Pseudoalteromonas translucida TAC125

Class: Amine and polyamine biosynthesis. Proteins placed by automatic annotation (unreviewed entries).

Sub-pathway: spermidine from putrescine
Step 1 of 1: spermidine synthase (EC 2.5.1.16). Genes: speE (PSHAb0034, Q3ICP2), speE (PSHAa0040, Q3IJ44), speE (PSHAa2847, Q3IJP3)
  S-adenosyl 3-(methylsulfanyl)propylamine + putrescine = S-methyl-5'-thioadenosine + spermidine + H(+) [RHEA:12721]
